Protoporphyrin-IX biosynthesis in Paenirhizobium daejeonense

Class: Porphyrin-containing compound metabolism. Proteins placed by automatic annotation (unreviewed entries).

Sub-pathway: 5-aminolevulinate from glycine
Step 1 of 1: 5-aminolevulinate synthase (EC 2.3.1.37). Genes: hemA (G6N76_17590, A0A6M1SAY6)
  succinyl-CoA + glycine + H(+) = 5-aminolevulinate + CO2 + CoA [RHEA:12921]

Sub-pathway: coproporphyrinogen-III from 5-aminolevulinate
Step 1 of 4: porphobilinogen synthase (EC 4.2.1.24). Genes: hemB (G6N76_12760, A0A6M1S5D5)
  2 5-aminolevulinate = porphobilinogen + 2 H2O + H(+) [RHEA:24064]
Step 2 of 4: hydroxymethylbilane synthase (EC 2.5.1.61). Genes: hemC (G6N76_17300, A0A6M1S884)
  4 porphobilinogen + H2O = hydroxymethylbilane + 4 NH4(+) [RHEA:13185]
Step 4 of 4: uroporphyrinogen decarboxylase (EC 4.1.1.37). Genes: hemE (G6N76_16140, A0A6M1S4K0)
  uroporphyrinogen III + 4 H(+) = coproporphyrinogen III + 4 CO2 [RHEA:19865]

Sub-pathway: protoporphyrinogen-IX from coproporphyrinogen-III (AdoMet route)
Step 1 of 1: coproporphyrinogen dehydrogenase (EC 1.3.98.3). Genes: hemN (G6N76_05330, A0A6M1S1H1), hemN (G6N76_21235, A0A6M1S4T1)
  coproporphyrinogen III + 2 S-adenosyl-L-methionine = protoporphyrinogen IX + 2 5'-deoxyadenosine + 2 L-methionine + 2 CO2 [RHEA:15425]

Sub-pathway: protoporphyrinogen-IX from coproporphyrinogen-III (O2 route)
Step 1 of 1: coproporphyrinogen oxidase (EC 1.3.3.3). Genes: hemF (G6N76_02900, A0A6M1RU39)
  coproporphyrinogen III + O2 + 2 H(+) = protoporphyrinogen IX + 2 CO2 + 2 H2O [RHEA:18257]

Sub-pathway: protoporphyrin-IX from protoporphyrinogen-IX
Step 1 of 1. Genes: hemJ (G6N76_16145, A0A6M1RUT8), G6N76_23625 (A0A6M1SAZ2)
  protoporphyrinogen IX + 3 A = protoporphyrin IX + 3 AH2 [RHEA:62000]
